One subsystem of Gut microbiome atlas model msp_1036, a genome-scale metabolic model of unclassified Dialister (metagenomic species pangenome msp_1036): 5 reactions.
The model file names no subsystems; reactions are grouped by the subsystem or pathway that their identifiers have in BiGG, VMH, KEGG or MetaCyc, so a group may be only a fragment of its pathway.

1. ATP:6-deoxy-L-galactose 1-phosphotransferase, EC 2.7.1.52
   ATP + L-Fucose <-> ADP + L-Fucose 1-phosphate  (cytosol)

2. ATP:D-allose 6-phosphotransferase, EC 2.7.1.55
   ATP + D-Allose -> ADP + D-Allose 6-phosphate  (cytosol)

3. Protein-N(pai)-phosphohistidine:sugar N(pai)-phosphotransferase, EC 2.7.1.69
   H+ + D-Fructose + Protein N-pros-phosphohistidine -> D-fructose-1-phosphate + Protein histidine  (cytosol)

4. ATP:D-fructose-1-phosphate 6-phosphotransferase, EC 2.7.1.56
   ATP + D-fructose-1-phosphate -> ADP + D-fructose-1,6-bisphosphate  (cytosol)

5. D-Fructose 1-phosphate D-glyceraldehyde-3-phosphate-lyase, EC 4.1.2.13
   D-fructose-1-phosphate -> Glycerone-phosphate + D-Glyceraldehyde  (cytosol)

Subsystem: Fructose and mannose metabolism